Pyruvate metabolism - Alexandromys fortis (reed vole)
KEGG pathway mfot00620
Organism: Alexandromys fortis (reed vole) (Eukaryotes > Animals > Mammals > Rodents)
Derived from the reference map by orthology, which does not show that the pathway is active here.
Class: Metabolism > Carbohydrate metabolism

Pyruvate oxidation, pyruvate => acetyl-CoA (module M00307, complete in this genome):
1. Pyruvate + Thiamin diphosphate => 2-(alpha-Hydroxyethyl)thiamine diphosphate. Pyruvate + Thiamin diphosphate <=> 2-(alpha-Hydroxyethyl)thiamine diphosphate + CO2 (R00014, EC 1.2.4.1). Catalysed by pyruvate dehydrogenase E1 component subunit alpha: Pdha2 (126488334), Pdha1 (126515030); pyruvate dehydrogenase E1 component subunit beta: Pdhb (126513027).
2. 2-(alpha-Hydroxyethyl)thiamine diphosphate + Enzyme N6-(lipoyl)lysine <=> [Dihydrolipoyllysine-residue acetyltransferase] S-acetyldihydrolipoyllysine + Thiamin diphosphate (R03270, EC 1.2.4.1). Catalysed by pyruvate dehydrogenase E1 component subunit alpha: Pdha2, Pdha1; pyruvate dehydrogenase E1 component subunit beta: Pdhb.
3. [Dihydrolipoyllysine-residue acetyltransferase] S-acetyldihydrolipoyllysine <=> Acetyl-CoA + Enzyme N6-(dihydrolipoyl)lysine. Acetyl-CoA + Enzyme N6-(dihydrolipoyl)lysine <=> CoA + [Dihydrolipoyllysine-residue acetyltransferase] S-acetyldihydrolipoyllysine (R02569, EC 2.3.1.12). Catalysed by pyruvate dehydrogenase E2 component (dihydrolipoyllysine-residue acetyltransferase): Dlat (126510048).
Alternative to steps 1-3: Pyruvate => Acetyl-CoA. Pyruvate + CoA + NAD+ <=> Acetyl-CoA + CO2 + NADH + H+ (R00209, EC 1.2.1.104). Catalysed by pyruvate dehydrogenase E1 component subunit alpha: Pdha2, Pdha1; pyruvate dehydrogenase E1 component subunit beta: Pdhb; dihydrolipoyl dehydrogenase: Dld (126488654); pyruvate dehydrogenase E2 component (dihydrolipoyllysine-residue acetyltransferase): Dlat.
4. Enzyme N6-(dihydrolipoyl)lysine <=> Enzyme N6-(lipoyl)lysine. Enzyme N6-(dihydrolipoyl)lysine + NAD+ <=> Enzyme N6-(lipoyl)lysine + NADH + H+ (R07618, EC 1.8.1.4). Catalysed by dihydrolipoyl dehydrogenase: Dld.

Further reactions:
(S)-Malate <=> Pyruvate + CO2. (S)-Malate + NADP+ <=> Pyruvate + CO2 + NADPH + H+ (R00216, EC 1.1.1.40). Catalysed by malate dehydrogenase (oxaloacetate-decarboxylating)(NADP+): Me1 (126486598), Me3 (126508956).
Oxaloacetate <=> (S)-Malate. (S)-Malate + NAD+ <=> Oxaloacetate + NADH + H+ (R00342, EC 1.1.1.37). Catalysed by malate dehydrogenase: Mdh1 (126500773); malate dehydrogenase: Mdh2 (126492731).
Phosphoenolpyruvate => Pyruvate. ATP + Pyruvate <=> ADP + Phosphoenolpyruvate (R00200, EC 2.7.1.40). Catalysed by pyruvate kinase: Pkm (126507458); pyruvate kinase isozymes R/L: Pklr (126486482).
Acetyl phosphate => Acetate. Acetyl phosphate + H2O <=> Acetate + Orthophosphate (R00317, EC 3.6.1.7). Catalysed by acylphosphatase: Acyp2 (126489561), Acyp1 (126515149).
Acetyl-CoA => Acetate. Acetyl-CoA + H2O <=> CoA + Acetate (R00227, EC 3.1.2.1). Catalysed by acetyl-CoA hydrolase: Acot12 (126508494).
Acetate <=> Acetyl adenylate. ATP + Acetate <=> Diphosphate + Acetyl adenylate (R00316, EC 6.2.1.1). Catalysed by acetyl-CoA synthetase: Acss1 (126494645), Acss2 (126506823).
Acetyl adenylate <=> Acetyl-CoA. Acetyl adenylate + CoA <=> AMP + Acetyl-CoA (R00236, EC 6.2.1.1). Catalysed by acetyl-CoA synthetase: Acss1, Acss2.
Acetyl-CoA => Acetoacetyl-CoA. 2 Acetyl-CoA <=> CoA + Acetoacetyl-CoA (R00238, EC 2.3.1.9). Catalysed by acetyl-CoA C-acetyltransferase: Acat1 (126486913), Acat2 (126497566).
(S)-Malate <=> Pyruvate. (S)-Malate + NAD+ <=> Pyruvate + CO2 + NADH + H+ (R00214, EC 1.1.1.38). Catalysed by malate dehydrogenase (oxaloacetate-decarboxylating): 126488639, Me2 (126507368).
Pyruvate => Oxaloacetate. ATP + Pyruvate + HCO3- <=> ADP + Orthophosphate + Oxaloacetate (R00344, EC 6.4.1.1). Catalysed by pyruvate carboxylase: Pc (126498251).
Acetyl-CoA => Malonyl-CoA. ATP + Acetyl-CoA + HCO3- <=> ADP + Orthophosphate + Malonyl-CoA (R00742, EC 6.4.1.2). Catalysed by acetyl-CoA carboxylase / biotin carboxylase 2: Acacb (126487966); acetyl-CoA carboxylase / biotin carboxylase 1: Acaca (126487013).
(R)-Lactate => Pyruvate. (R)-Lactate + 2 Ferricytochrome c <=> Pyruvate + 2 Ferrocytochrome c + 2 H+ (R00197, EC 1.1.2.4). Catalysed by D-lactate dehydrogenase (cytochrome): Ldhd (126502500).
Phosphoenolpyruvate => Pyruvate. Nucleoside triphosphate + Pyruvate <=> NDP + Phosphoenolpyruvate (R02320, EC 2.7.1.40). Catalysed by pyruvate kinase: Pkm; pyruvate kinase isozymes R/L: Pklr.
Oxaloacetate <=> Phosphoenolpyruvate. GTP + Oxaloacetate <=> GDP + Phosphoenolpyruvate + CO2 (R00431, EC 4.1.1.32). Catalysed by phosphoenolpyruvate carboxykinase (GTP): Pck2 (126490883), Pck1 (126508028).
Oxaloacetate <=> Phosphoenolpyruvate. ITP + Oxaloacetate <=> IDP + Phosphoenolpyruvate + CO2 (R00726, EC 4.1.1.32). Catalysed by phosphoenolpyruvate carboxykinase (GTP): Pck2, Pck1.
(S)-Malate <=> Fumarate. (S)-Malate <=> Fumarate + H2O (R01082, EC 4.2.1.2). Catalysed by fumarate hydratase, class II: 126493467, Fh (126502095), 126512636.
(S)-Lactate <=> Pyruvate. (S)-Lactate + NAD+ <=> Pyruvate + NADH + H+ (R00703, EC 1.1.1.27). Catalysed by L-lactate dehydrogenase: 126493715, 126493723, Ldhb (126497326), 126497605, 126505665, 126508312.
Ethanol <=> Acetaldehyde. Ethanol + NADP+ <=> Acetaldehyde + NADPH + H+ (R00746, EC 1.1.1.2). Catalysed by alcohol dehydrogenase (NADP+): 126491502, Akr1a1 (126494143).
Acetaldehyde <=> Acetate. Acetaldehyde + NAD+ + H2O <=> Acetate + NADH + H+ (R00710, EC 1.2.1.3). Catalysed by aldehyde dehydrogenase (NAD+): Aldh1b1 (126509875), Aldh2 (126511638), Aldh3a2 (126514623); aldehyde dehydrogenase family 9 member A1: Aldh9a1 (126511267); aldehyde dehydrogenase family 7 member A1: Aldh7a1 (126487857).
Ethanol <=> Acetaldehyde. Ethanol + NAD+ <=> Acetaldehyde + NADH + H+ (R00754, EC 1.1.1.1). Catalysed by S-(hydroxymethyl)glutathione dehydrogenase / alcohol dehydrogenase: 126488347, 126512462; alcohol dehydrogenase 1/7: 126488345, 126491271, Adh7 (126491273), 126496003; alcohol dehydrogenase 6: 126488339; alcohol dehydrogenase 4: Adh4 (126488344).
(R)-S-Lactoylglutathione => (R)-Lactate. (R)-S-Lactoylglutathione + H2O <=> Glutathione + (R)-Lactate (R01736, EC 3.1.2.6). Catalysed by hydroxyacylglutathione hydrolase: Hagh (126489256).
(R)-Lactaldehyde <=> Methylglyoxal. (R)-Lactaldehyde + NAD+ <=> Methylglyoxal + NADH + H+ (R02527, EC 1.1.1.79). Catalysed by glyoxylate/hydroxypyruvate reductase: Grhpr (126509867).
(R)-S-Lactoylglutathione <=> Methylglyoxal. (R)-S-Lactoylglutathione <=> Glutathione + Methylglyoxal (R02530, EC 4.4.1.5). Catalysed by lactoylglutathione lyase: Glo1 (126500360).

Compounds on the reference map, across all species:
Pyruvate; Acetyl-CoA; Acetate; Oxaloacetate; Succinate; Formate; Thiamin diphosphate; Phosphoenolpyruvate; Malonyl-CoA; Acetaldehyde; Fumarate; (S)-Malate; (S)-Lactate; Acetyl phosphate; (R)-Lactate; Acetoacetyl-CoA; (S)-Lactaldehyde; Ethanol; Methylglyoxal; (R)-Lactaldehyde; (R)-2-Hydroxybutane-1,2,4-tricarboxylate; (R)-2-Ethylmalate; alpha-Isopropylmalate; Acetylenedicarboxylate; (R)-S-Lactoylglutathione; 2-Hydroxyethylenedicarboxylate; 2-(alpha-Hydroxyethyl)thiamine diphosphate; Acetyl adenylate; 2-Propylmalate; Enzyme N6-(lipoyl)lysine; Enzyme N6-(dihydrolipoyl)lysine; [Dihydrolipoyllysine-residue acetyltransferase] S-acetyldihydrolipoyllysine

Modules complete in this genome:
Pyruvate oxidation, pyruvate => acetyl-CoA (M00307)

Related pathways:
Glycolysis / Gluconeogenesis; Citrate cycle (TCA cycle); Fatty acid biosynthesis; Alanine, aspartate and glutamate metabolism; Glycine, serine and threonine metabolism; Valine, leucine and isoleucine biosynthesis; Glyoxylate and dicarboxylate metabolism; Propanoate metabolism; Butanoate metabolism; Nicotinate and nicotinamide metabolism
